A KEGG organism pathway
Organism: Paenibacillus psychroresistens (Prokaryotes > Bacteria > Bacilli > Paenibacillus)
Derived from the reference map by orthology, which does not show that the pathway is active here.

## Reaction sequence 1
1. beta-D-Glucose 6-phosphate => D-Glucono-1,5-lactone 6-phosphate. beta-D-Glucose 6-phosphate + NADP+ <=> D-Glucono-1,5-lactone 6-phosphate + NADPH + H+ (R02736, EC 1.1.1.363, 1.1.1.49). Catalysed by glucose-6-phosphate 1-dehydrogenase: EHS13_06890, EHS13_21475. Alternatively: beta-D-Glucose 6-phosphate + NAD+ <=> D-Glucono-1,5-lactone 6-phosphate + NADH + H+ (R10907, EC 1.1.1.363). Catalysed by glucose-6-phosphate 1-dehydrogenase: EHS13_06890, EHS13_21475.
2. D-Glucono-1,5-lactone 6-phosphate => 6-Phospho-D-gluconate. D-Glucono-1,5-lactone 6-phosphate + H2O <=> 6-Phospho-D-gluconate (R02035, EC 3.1.1.31). Catalysed by 6-phosphogluconolactonase: EHS13_33825.
3. 6-Phospho-D-gluconate => D-Ribulose 5-phosphate. 6-Phospho-D-gluconate + NADP+ <=> D-Ribulose 5-phosphate + CO2 + NADPH + H+ (R01528, EC 1.1.1.44). Catalysed by 6-phosphogluconate dehydrogenase: gndA (EHS13_19905), gndA (EHS13_21455). Alternatively: 6-Phospho-D-gluconate + NAD+ <=> D-Ribulose 5-phosphate + CO2 + NADH + H+ (R10221, EC 1.1.1.343). Catalysed by 6-phosphogluconate dehydrogenase: gndA.
4. D-Ribulose 5-phosphate <=> D-Xylulose 5-phosphate (R01529, EC 5.1.3.1). Catalysed by ribulose-phosphate 3-epimerase: EHS13_19620.
5. From the product of step 3: D-Ribulose 5-phosphate <=> D-Ribose 5-phosphate. D-Ribose 5-phosphate <=> D-Ribulose 5-phosphate (R01056, EC 5.3.1.6). Catalysed by ribose 5-phosphate isomerase A: rpiA (EHS13_31245); ribose 5-phosphate isomerase B: rpiB (EHS13_00250).
6. D-Ribose 5-phosphate + D-Xylulose 5-phosphate <=> Sedoheptulose 7-phosphate + D-Glyceraldehyde 3-phosphate. Sedoheptulose 7-phosphate + D-Glyceraldehyde 3-phosphate <=> D-Ribose 5-phosphate + D-Xylulose 5-phosphate (R01641, EC 2.2.1.1). Catalysed by transketolase: tkt (EHS13_21470), tkt (EHS13_26760), EHS13_28050, EHS13_28055.
7. Sedoheptulose 7-phosphate + D-Glyceraldehyde 3-phosphate <=> D-Erythrose 4-phosphate + D-Fructose 6-phosphate (R08575, EC 2.2.1.2). Catalysed by transaldolase: fsa (EHS13_21465), fsa (EHS13_22430).
8. D-Erythrose 4-phosphate + D-Xylulose 5-phosphate <=> D-Fructose 6-phosphate + D-Glyceraldehyde 3-phosphate. D-Fructose 6-phosphate + D-Glyceraldehyde 3-phosphate <=> D-Erythrose 4-phosphate + D-Xylulose 5-phosphate (R01067, EC 2.2.1.1). Catalysed by transketolase: tkt, EHS13_28050, EHS13_28055.
9. D-Fructose 6-phosphate <=> alpha-D-Glucose 6-phosphate. alpha-D-Glucose 6-phosphate <=> D-Fructose 6-phosphate (R13199, EC 5.3.1.9). Catalysed by glucose-6-phosphate isomerase: EHS13_21460, EHS13_26710; glucose-6-phosphate isomerase, archaeal: EHS13_16595.
10. alpha-D-Glucose 6-phosphate <=> beta-D-Glucose 6-phosphate (R02739, EC 5.3.1.9). Catalysed by glucose-6-phosphate isomerase: EHS13_21460, EHS13_26710; glucose-6-phosphate isomerase, archaeal: EHS13_16595.

## Reaction sequence 2 (genes listed for only part of it)
1. D-Ribulose 5-phosphate + Formaldehyde <=> D-arabino-Hex-3-ulose 6-phosphate. Reaction R05338. No gene is listed for this step.
2. D-arabino-Hex-3-ulose 6-phosphate <=> D-Fructose 6-phosphate. Reaction R05339. No gene is listed for this step.
3. D-Fructose 6-phosphate => D-Fructose 1,6-bisphosphate. ATP + D-Fructose 6-phosphate <=> ADP + D-Fructose 1,6-bisphosphate (R00756, EC 2.7.1.11). Catalysed by 6-phosphofructokinase 1: pfkA (EHS13_22475).
4. D-Fructose 1,6-bisphosphate <=> D-Glyceraldehyde 3-phosphate. D-Fructose 1,6-bisphosphate <=> Glycerone phosphate + D-Glyceraldehyde 3-phosphate (R01068, EC 4.1.2.13). Catalysed by fructose-bisphosphate aldolase, class I: EHS13_22950; fructose-bisphosphate aldolase, class II: fba (EHS13_26645), EHS13_29665, fba (EHS13_32400).

## Further reactions
- 2-Dehydro-3-deoxy-6-phospho-D-gluconate <=> D-Glyceraldehyde 3-phosphate + Pyruvate (R05605, EC 4.1.2.14). Catalysed by 2-dehydro-3-deoxyphosphogluconate aldolase / (4S)-4-hydroxy-2-oxoglutarate aldolase: eda (EHS13_10710), EHS13_26810.
- D-Ribose 5-phosphate <=> 5-Phospho-alpha-D-ribose 1-diphosphate. ATP + D-Ribose 5-phosphate <=> AMP + 5-Phospho-alpha-D-ribose 1-diphosphate (R01049, EC 2.7.6.1). Catalysed by ribose-phosphate pyrophosphokinase: EHS13_01490, EHS13_01980, EHS13_12470.
- 2-Dehydro-3-deoxy-D-gluconate => 2-Dehydro-3-deoxy-6-phospho-D-gluconate. ATP + 2-Dehydro-3-deoxy-D-gluconate <=> ADP + 2-Dehydro-3-deoxy-6-phospho-D-gluconate (R01541, EC 2.7.1.45). Catalysed by 2-dehydro-3-deoxygluconokinase: EHS13_26805.
- D-Fructose 1,6-bisphosphate => D-Fructose 6-phosphate. D-Fructose 1,6-bisphosphate + H2O <=> D-Fructose 6-phosphate + Orthophosphate (R00762, EC 3.1.3.11). Catalysed by fructose-1,6-bisphosphatase II: glpX (EHS13_21450), glpX (EHS13_26890).
- alpha-D-Glucose 6-phosphate <=> beta-D-Fructose 6-phosphate (R02740, EC 5.3.1.9). Catalysed by glucose-6-phosphate isomerase: EHS13_21460, EHS13_26710; glucose-6-phosphate isomerase, archaeal: EHS13_16595.
- D-Gluconic acid => 6-Phospho-D-gluconate. ATP + D-Gluconic acid <=> ADP + 6-Phospho-D-gluconate (R01737, EC 2.7.1.12). Catalysed by gluconokinase: EHS13_10515.
- D-Gluconic acid <=> 2-Keto-D-gluconic acid. D-Gluconic acid + NADP+ <=> 2-Keto-D-gluconic acid + NADPH + H+ (R01739, EC 1.1.1.215). Catalysed by glyoxylate/hydroxypyruvate/2-ketogluconate reductase: EHS13_11630.
- D-Ribose <=> D-Ribose 5-phosphate. ATP + D-Ribose <=> ADP + D-Ribose 5-phosphate (R01051, EC 2.7.1.15). Catalysed by ribokinase: rbsK (EHS13_10180).
- alpha-D-Ribose 1-phosphate <=> D-Ribose 5-phosphate (R01057, EC 5.4.2.2, 5.4.2.7). Catalysed by phosphoglucomutase: EHS13_00440; phosphopentomutase: EHS13_14390.
- beta-D-Glucose <=> D-Glucono-1,5-lactone. beta-D-Glucose + NAD+ <=> D-Glucono-1,5-lactone + NADH + H+ (R01520, EC 1.1.1.47). Catalysed by glucose 1-dehydrogenase: EHS13_04905, EHS13_25810, EHS13_31545.
- beta-D-Glucose <=> D-Glucono-1,5-lactone. beta-D-Glucose + NADP+ <=> D-Glucono-1,5-lactone + NADPH + H+ (R01521, EC 1.1.1.47). Catalysed by glucose 1-dehydrogenase: EHS13_04905, EHS13_25810, EHS13_31545.
- 2-Deoxy-D-ribose 1-phosphate <=> 2-Deoxy-D-ribose 5-phosphate (R02749, EC 5.4.2.7). Catalysed by phosphopentomutase: EHS13_14390.
- 2-Deoxy-D-ribose 5-phosphate <=> D-Glyceraldehyde 3-phosphate. 2-Deoxy-D-ribose 5-phosphate <=> D-Glyceraldehyde 3-phosphate + Acetaldehyde (R01066, EC 4.1.2.4). Catalysed by deoxyribose-phosphate aldolase: deoC (EHS13_04845), deoC (EHS13_12735).
- Deoxyribose <=> 2-Deoxy-D-ribose 5-phosphate. 2-Deoxy-D-ribose 5-phosphate + ADP <=> Deoxyribose + ATP (R02750, EC 2.7.1.15). Catalysed by ribokinase: rbsK.

## Compounds on the reference map, across all species
Pyruvate; D-Glucose; D-Fructose 6-phosphate; D-Ribose 5-phosphate; D-Glyceraldehyde 3-phosphate; 5-Phospho-alpha-D-ribose 1-diphosphate; D-Ribose; 3-Phospho-D-glycerate; D-Glucono-1,5-lactone; D-Ribulose 5-phosphate; 2-Dehydro-3-deoxy-D-gluconate; beta-D-Glucose; D-Xylulose 5-phosphate; D-Gluconic acid; D-Glycerate; D-Erythrose 4-phosphate; 6-Phospho-D-gluconate; D-Fructose 1,6-bisphosphate; D-Glyceraldehyde; alpha-D-Ribose 1-phosphate; 2-Phospho-D-glycerate; alpha-D-Glucose 6-phosphate; 2-Deoxy-D-ribose 1-phosphate; 2-Deoxy-D-ribose 5-phosphate; D-Ribose 1,5-bisphosphate; beta-D-Glucose 6-phosphate; D-Ribulose 1,5-bisphosphate; 6-Phospho-2-dehydro-D-gluconate; D-Glucono-1,5-lactone 6-phosphate; Deoxyribose; Sedoheptulose; 2-Amino-2-deoxy-D-gluconate; 2-Dehydro-3-deoxy-6-phospho-D-gluconate; Sedoheptulose 7-phosphate; D-arabino-Hex-3-ulose 6-phosphate; 2-Keto-D-gluconic acid; D-Glucosaminate-6-phosphate

Name of this pathway: Pentose phosphate pathway - Paenibacillus psychroresistens
KEGG pathway ppsc00030
Class: Metabolism > Carbohydrate metabolism

The pentose phosphate pathway is a process of glucose turnover that produces NADPH as reducing equivalents and pentoses as essential parts of nucleotides. There are two different phases in the pathway. One is irreversible oxidative phase in which glucose-6P is converted to ribulose-5P by oxidative decarboxylation, and NADPH is generated. The other is reversible non-oxidative phase in which phosphorylated sugars are interconverted to generate xylulose-5P, ribulose-5P, and ribose-5P. Phosphoribosyl pyrophosphate (PRPP) formed from ribose-5P is an activated compound used in the biosynthesis of histidine and purine/pyrimidine nucleotides. This pathway map also shows the Entner-Doudoroff pathway where 6-P-gluconate is dehydrated and then cleaved into pyruvate and glyceraldehyde-3P.

## Modules complete in this genome
- Pentose phosphate pathway (Pentose phosphate cycle) (M00004)
- PRPP biosynthesis, ribose-5P => PRPP (M00005)
- Pentose phosphate pathway, oxidative phase, glucose-6P => ribulose-5P (M00006)
- Pentose phosphate pathway, non-oxidative phase, fructose-6P => ribose-5P (M00007)

## Related pathways
- Glycolysis / Gluconeogenesis; Pentose and glucuronate interconversions; Galactose metabolism; Purine metabolism; Pyrimidine metabolism; Histidine metabolism; Glyoxylate and dicarboxylate metabolism; Vitamin B6 metabolism
